Organism: Rattus norvegicus

Receptors in cell-cell communication lists:
- Itga1 (Integrin alpha-1): listed by ConnectomeDB2025; inferred from the human pair; PMID 15361064
- Itga3: listed by ConnectomeDB2025; inferred from the human pair; PMID 15361064
- Itga6: listed by ConnectomeDB2025; inferred from the human pair; PMID 10825303, 15361064
- Itgav: listed by ConnectomeDB2025; inferred from the human pair; PMID 11162558, 15361064
- Itgb1 (Integrin beta-1): listed by ConnectomeDB2025; inferred from the human pair; PMID 10825303, 15361064
- Itgb5: listed by ConnectomeDB2025; inferred from the human pair; PMID 11162558

Ligand: Adam9